Peptidoglycan biosynthesis in Moritella marina ATCC 15381

Class: Cell wall biogenesis. Proteins placed by automatic annotation (unreviewed entries).

Member: D-alanine--D-alanine ligase (EC 6.3.2.4). Genes: ddl (FR932_19230, A0A5J6WNQ6)
  2 D-alanine + ATP = D-alanyl-D-alanine + ADP + phosphate + H(+) [RHEA:11224]
Member: UDP-N-acetylmuramate dehydrogenase (EC 1.3.1.98). Genes: murB (FR932_16615, A0A5J6WSG4)
  UDP-N-acetyl-alpha-D-muramate + NADP(+) = UDP-N-acetyl-3-O-(1-carboxyvinyl)-alpha-D-glucosamine + NADPH + H(+) [RHEA:12248]
Member: glutamate racemase (EC 5.1.1.3). Genes: murI (FR932_16190, A0A5J6WMD8)
  L-glutamate = D-glutamate [RHEA:12813]
Member: UDP-N-acetylmuramoyl-L-alanine--D-glutamate ligase (EC 6.3.2.9). Genes: murD (FR932_19210, A0A5J6WNQ1)
  UDP-N-acetyl-alpha-D-muramoyl-L-alanine + D-glutamate + ATP = UDP-N-acetyl-alpha-D-muramoyl-L-alanyl-D-glutamate + ADP + phosphate + H(+) [RHEA:16429]
Member: UDP-N-acetylglucosamine 1-carboxyvinyltransferase (EC 2.5.1.7). Genes: murA (FR932_19075, A0A5J6WQS7)
  phosphoenolpyruvate + UDP-N-acetyl-alpha-D-glucosamine = UDP-N-acetyl-3-O-(1-carboxyvinyl)-alpha-D-glucosamine + phosphate [RHEA:18681]
Member: UDP-N-acetylmuramate--L-alanine ligase (EC 6.3.2.8). Genes: murC (FR932_19225, A0A5J6WTR1)
  UDP-N-acetyl-alpha-D-muramate + L-alanine + ATP = UDP-N-acetyl-alpha-D-muramoyl-L-alanine + ADP + phosphate + H(+) [RHEA:23372]
Member: UDP-N-acetylmuramoyl-L-alanyl-D-glutamate--2,6-diaminopimelate ligase (EC 6.3.2.13). Genes: murE (FR932_19195, A0A5J6WNQ0)
  UDP-N-acetyl-alpha-D-muramoyl-L-alanyl-D-glutamate + meso-2,6-diaminopimelate + ATP = UDP-N-acetyl-alpha-D-muramoyl-L-alanyl-gamma-D-glutamyl-meso-2,6-diaminopimelate + ADP + phosphate + H(+) [RHEA:23676]
Member: peptidoglycan glycosyltransferase (EC 2.4.99.28). Genes: mrcB (FR932_00790, A0A5J6WF09), mtgA (FR932_02430, A0A5J6WHT4), mrcB (FR932_04695, A0A5J6WK18), FR932_19445 (A0A5J6WNV1), rodA (FR932_14685, A0A5J6WPZ1), ftsW (FR932_19215, A0A5J6WSH5)
  [GlcNAc-(1->4)-Mur2Ac(oyl-L-Ala-gamma-D-Glu-L-Lys-D-Ala-D-Ala)](n)-di-trans,octa-cis-undecaprenyl diphosphate + beta-D-GlcNAc-(1->4)-Mur2Ac(oyl-L-Ala-gamma-D-Glu-L-Lys-D-Ala-D-Ala)-di-trans,octa-cis-undecaprenyl diphosphate = [GlcNAc-(1->4)-Mur2Ac(oyl-L-Ala-gamma-D-Glu-L-Lys-D-Ala-D-Ala)](n+1)-di-trans,octa-cis-undecaprenyl diphosphate + di-trans,octa-cis-undecaprenyl diphosphate + H(+) [RHEA:23708]
Member: UDP-N-acetylmuramoyl-tripeptide--D-alanyl-D-alanine ligase (EC 6.3.2.10). Genes: murF (FR932_19200, A0A5J6WP80)
  D-alanyl-D-alanine + UDP-N-acetyl-alpha-D-muramoyl-L-alanyl-gamma-D-glutamyl-meso-2,6-diaminopimelate + ATP = UDP-N-acetyl-alpha-D-muramoyl-L-alanyl-gamma-D-glutamyl-meso-2,6-diaminopimeloyl-D-alanyl-D-alanine + ADP + phosphate + H(+) [RHEA:28374]
Member: phospho-N-acetylmuramoyl-pentapeptide-transferase (EC 2.7.8.13). Genes: mraY (FR932_19205, A0A5J6WRC8)
  UDP-N-acetyl-alpha-D-muramoyl-L-alanyl-gamma-D-glutamyl-meso-2,6-diaminopimeloyl-D-alanyl-D-alanine + di-trans,octa-cis-undecaprenyl phosphate = di-trans,octa-cis-undecaprenyl diphospho-N-acetyl-alpha-D-muramoyl-L-alanyl-D-glutamyl-meso-2,6-diaminopimeloyl-D-alanyl-D-alanine + UMP [RHEA:28386]
Member: undecaprenyldiphospho-muramoylpentapeptide beta-N-acetylglucosaminyltransferase (EC 2.4.1.227). Genes: murG (FR932_19220, A0A5J6WR13)
  di-trans,octa-cis-undecaprenyl diphospho-N-acetyl-alpha-D-muramoyl-L-alanyl-D-glutamyl-meso-2,6-diaminopimeloyl-D-alanyl-D-alanine + UDP-N-acetyl-alpha-D-glucosamine = di-trans,octa-cis-undecaprenyl diphospho-[N-acetyl-alpha-D-glucosaminyl-(1->4)]-N-acetyl-alpha-D-muramoyl-L-alanyl-D-glutamyl-meso-2,6-diaminopimeloyl-D-alanyl-D-alanine + UDP + H(+) [RHEA:31227]
Other members. Genes: FR932_08950 (A0A5J6WIJ0), mrdA (FR932_14680, A0A5J6WLP8), FR932_14700 (A0A5J6WLQ6), murJ (FR932_15315, A0A5J6WM13), FR932_07080 (A0A5J6WME3), mrdA (FR932_20025, A0A5J6WP46), FR932_06405 (A0A5J6WQG2), ftsI (FR932_19190, A0A5J6WS69)
